(R)-mevalonate biosynthesis in Cyclopterus lumpus

Class: Metabolic intermediate biosynthesis. Proteins placed by automatic annotation (unreviewed entries).

Sub-pathway: (R)-mevalonate from acetyl-CoA
Step 2 of 3: hydroxymethylglutaryl-CoA synthase (EC 2.3.3.10). Genes: hmgcs1 (A0A8C3ATJ9)
  acetoacetyl-CoA + acetyl-CoA + H2O = (3S)-3-hydroxy-3-methylglutaryl-CoA + CoA + H(+) [RHEA:10188]
Step 3 of 3: hydroxymethylglutaryl-CoA reductase (NADPH) (EC 1.1.1.34). Genes: LOC117736344 (A0A8C2WYV1), LOC117740793 (A0A8C3AA30)
  (R)-mevalonate + 2 NADP(+) + CoA = (3S)-3-hydroxy-3-methylglutaryl-CoA + 2 NADPH + 2 H(+) [RHEA:15989]
